L-proline biosynthesis in Luteimonas granuli

Class: Amino-acid biosynthesis. Proteins placed by automatic annotation (unreviewed entries).

Sub-pathway: L-proline from L-glutamate 5-semialdehyde
Step 1 of 1: pyrroline-5-carboxylate reductase (EC 1.5.1.2). Genes: proC (FPZ22_04495, A0A518N2T3)
  L-proline + NADP(+) = (S)-1-pyrroline-5-carboxylate + NADPH + 2 H(+) [RHEA:14109]
  L-proline + NAD(+) = (S)-1-pyrroline-5-carboxylate + NADH + 2 H(+) [RHEA:14105]
